Acetyl-CoA biosynthesis in Desulfomonile tiedjei DSM 6799

Class: Metabolic intermediate biosynthesis. Proteins placed by automatic annotation (unreviewed entries).

Sub-pathway: acetyl-CoA from acetate
Step 1 of 2: acetate kinase (EC 2.7.2.1). Genes: ackA (Desti_2532, I4C6M1), ackA (Desti_4395, I4CBT6)
  acetate + ATP = acetyl phosphate + ADP [RHEA:11352]
Step 2 of 2: phosphate acetyltransferase (EC 2.3.1.8). Genes: Desti_4396 (I4CBT7)
  acetyl-CoA + phosphate = acetyl phosphate + CoA [RHEA:19521]
